L-leucine biosynthesis in Tannerella sp. oral taxon BU063 isolate Cell 6/7/9

Class: Amino-acid biosynthesis. Proteins placed by automatic annotation (unreviewed entries).

Sub-pathway: L-leucine from 3-methyl-2-oxobutanoate
Step 1 of 4: 2-isopropylmalate synthase (EC 2.3.3.13). Genes: leuA (T231_15950, W2CKA2)
  3-methyl-2-oxobutanoate + acetyl-CoA + H2O = (2S)-2-isopropylmalate + CoA + H(+) [RHEA:21524]
Step 2 of 4: 3-isopropylmalate dehydratase (EC 4.2.1.33). Genes: leuC (T231_15945, W2CKT0), leuD (T231_15940, W2CMI8)
  (2R,3S)-3-isopropylmalate = (2S)-2-isopropylmalate [RHEA:32287]
Step 3 of 4: 3-isopropylmalate dehydrogenase (EC 1.1.1.85). Genes: leuB (T231_10045, W2CS88)
  (2R,3S)-3-isopropylmalate + NAD(+) = 4-methyl-2-oxopentanoate + CO2 + NADH [RHEA:32271]
Step 4 of 4: branched-chain-amino-acid transaminase (EC 2.6.1.42). Genes: T231_15845 (W2CMK3)
  L-leucine + 2-oxoglutarate = 4-methyl-2-oxopentanoate + L-glutamate [RHEA:18321]
  L-isoleucine + 2-oxoglutarate = (S)-3-methyl-2-oxopentanoate + L-glutamate [RHEA:24801]
  L-valine + 2-oxoglutarate = 3-methyl-2-oxobutanoate + L-glutamate [RHEA:24813]
